Protein ubiquitination in Stomoxys calcitrans

Class: Protein modification. Proteins placed by automatic annotation (unreviewed entries).

Other members. Genes: 106082080 (A0A1I8NLZ9), 106082111 (A0A1I8NME0), 106082007 (A0A1I8NPG9), 106090649 (A0A1I8NRE5), 106081143 (A0A1I8NUX9), 106094747 (A0A1I8NV33), 106083991 (A0A1I8NVD6), 106091233 (A0A1I8NVG8), 106082868 (A0A1I8NZH6), 106088841 (A0A1I8P238), 106090617 (A0A1I8P3F3), 106093908 (A0A1I8P4K4), 106092179 (A0A1I8P5F9), 106096060 (A0A1I8P5I5), 106082887 (A0A1I8P651), 106084257 (A0A1I8P6F8), 106082990 (A0A1I8PA52), 106084773 (A0A1I8PBU9), 106088027 (A0A1I8PE15), 106086167 (A0A1I8PFG9), 106088668 (A0A1I8PHH2), 106090454 (A0A1I8PJ42), 106092853 (A0A1I8PK78), 106085523 (A0A1I8PKQ6), SCAU009125 (A0A1I8PL71), 106095702 (A0A1I8PMH9), 106086966 (A0A1I8PP61), 106092293 (A0A1I8PQA7), 106091758 (A0A1I8PQQ1), 106088270 (A0A1I8PRR6), 106092806 (A0A1I8PTN0), 106094535 (A0A1I8PTT7), 106085843 (A0A1I8Q0H7), 106083014 (A0A1I8Q1D0), 106081691 (A0A1I8Q1U1), 106095779 (A0A1I8Q3C2), 106080501 (A0A1I8Q427), 106091630 (A0A1I8Q4L7), 106081241 (A0A1I8Q5B1), 106092508 (A0A1I8Q6X6), 106091075 (A0A1I8Q845), 106096298 (A0A1I8Q8E3), 106085712 (A0A1I8Q939), 106089842 (A0A1I8Q9C5), 106092368 (A0A1I8QAI8), 106088436 (A0A1I8QB10), 106082940 (A0A1I8QCH1)
